Pancreatic cancer - Sus scrofa (pig)
KEGG pathway ssc05212
Organism: Sus scrofa (pig) (Eukaryotes > Animals > Mammals > Artiodactyla)
Derived from the reference map by orthology, which does not show that the pathway is active here.
Class: Human Diseases > Cancer: specific types

Infiltrating ductal adenocarcinoma is the most common malignancy of the pancreas. When most investigators use the term 'pancreatic cancer' they are referring to pancreatic ductal adenocarcinoma (PDA). Normal duct epithelium progresses to infiltrating cancer through a series of histologically defined precursors (PanINs). The overexpression of HER-2/neu and activating point mutations in the K-ras gene occur early, inactivation of the p16 gene at an intermediate stage, and the inactivation of p53, SMAD4, and BRCA2 occur relatively late. Activated K-ras engages multiple effector pathways. Although EGF receptors are conventionally regarded as upstream activators of RAS proteins, they can also act as RAS signal transducers via RAS-induced autocrine activation of the EGFR family ligands. Moreover, PDA shows extensive genomic instability and aneuploidy. Telomere attrition and mutations in p53 and BRCA2 are likely to contribute to these phenotypes. Inactivation of the SMAD4 tumour suppressor gene leads to loss of the inhibitory influence of the transforming growth factor-beta signalling pathway.

Interactions and regulation (reference wiring, genes placed by orthology)
* KRAS activates PIK3CD group (PIK3CD, PIK3CA, PIK3CB, PIK3R3, PIK3R2, PIK3R1), BRAF/RAF1/ARAF and RALGDS.
* BRAF/RAF1/ARAF activates MAP2K1 by phosphorylation.
* MAP2K1 activates MAPK1/MAPK3 and MAPK8/MAPK10/MAPK9 by phosphorylation.
* RALGDS activates RALA/RALB.
* RALA/RALB activates RALBP1 and PLD1/PLD2.
* PLD1/PLD2 activates Phosphatidate.
* RALBP1 inhibits RAC1 group (RAC1, CDC42, RAC2, RAC3).
* Phosphatidylinositol-3,4,5-trisphosphate activates PIK3CD group, ARHGEF6 and AKT1/AKT3/AKT2.
* ARHGEF6 activates RAC1/RAC2/RAC3.
* RAC1/RAC2/RAC3 activates NFKB1/RELA.
* AKT1/AKT3/AKT2 activates CHUK/IKBKB/IKBKG by phosphorylation.
* AKT1/AKT3/AKT2 inhibits BAD and CASP9 by phosphorylation.
* BAD inhibits BCL2L1.
* CHUK/IKBKB/IKBKG activates NFKB1/RELA.
* TGFA activates EGFR.
* EGFR binds ERBB2.
* EGF activates EGFR.
* The complex of ERBB2 + EGFR activates JAK1.
* The complex of ERBB2 + EGFR acts indirectly on PIK3CD group.
* PIK3CD group activates Phosphatidylinositol-3,4,5-trisphosphate.
* AKT1/AKT3/AKT2 activates BCL2L1.
* AKT1/AKT3/AKT2 acts indirectly on NFKB1/RELA.
* AKT1/AKT3/AKT2 activates MTOR by phosphorylation.
* MTOR activates RPS6KB1/RPS6KB2.
* NFKB1/RELA induces expression of VEGFA.
* JAK1 activates STAT3 and STAT1 by phosphorylation.
* STAT1 induces expression of VEGFA.
* STAT3 induces expression of VEGFA.
* CDK4 binds CCND1.
* TP53 has lost its interaction with CDKN1A, GADD45G/GADD45A/GADD45B, BAX, BAK1, DDB2 and POLK.
* The complex of CDK4 + CCND1 phosphorylates RB1.
* RB1 dissociates from E2F1/E2F2/E2F3.
* TGFB1/TGFB2/TGFB3 activates the complex of TGFBR1 + TGFBR2.
* The complex of TGFBR1 + TGFBR2 activates SMAD2/SMAD3 by phosphorylation.
* SMAD2/SMAD3 binds SMAD4.
* TGFBR1 binds TGFBR2.
* BRCA2 binds RAD51.

Genes
* KRAS (100518251): GTPase KRas isoform X2 [K07827]
* PIK3CD (100518131): phosphatidylinositol 4,5-bisphosphate 3-kinase catalytic subunit delta isoform isoform X1 [K00922; EC 2.7.1.153]
* PIK3CA (100621789): phosphatidylinositol 4,5-bisphosphate 3-kinase catalytic subunit alpha isoform [K00922; EC 2.7.1.153]
* PIK3CB (100622559): phosphatidylinositol 4,5-bisphosphate 3-kinase catalytic subunit beta isoform isoform X1 [K00922; EC 2.7.1.153]
* PIK3R3 (100511937): phosphatidylinositol 3-kinase regulatory subunit gamma isoform X1 [K02649]
* PIK3R2 (100739510): phosphatidylinositol 3-kinase regulatory subunit beta [K02649]
* PIK3R1 (100623707): phosphatidylinositol 3-kinase regulatory subunit alpha isoform X2 [K02649]
* ARHGEF6 (100622228): rho guanine nucleotide exchange factor 6 isoform X7 [K05729]
* RAC1 (100627149): ras-related C3 botulinum toxin substrate 1 [K04392]
* RAC2 (100621675): ras-related C3 botulinum toxin substrate 2 isoform X1 [K07860]
* RAC3 (110255928): ras-related C3 botulinum toxin substrate 3 isoform X1 [K07861]
* NFKB1 (751869): nuclear factor NF-kappa-B p105 subunit [K02580]
* RELA (100135665): transcription factor p65 [K04735]
* AKT1 (100126861): RAC-alpha serine/threonine-protein kinase [K04456; EC 2.7.11.1]
* AKT3 (100513811): RAC-gamma serine/threonine-protein kinase [K04456; EC 2.7.11.1]
* AKT2 (100127478): RAC-beta serine/threonine-protein kinase [K04456; EC 2.7.11.1]
* CHUK (100135662): inhibitor of nuclear factor kappa-B kinase subunit alpha [K04467; EC 2.7.11.10]
* IKBKB (100101471): inhibitor of nuclear factor kappa-B kinase subunit beta [K07209; EC 2.7.11.10]
* IKBKG (100127355): NF-kappa-B essential modulator [K07210]
* BAD (100521065): LOW QUALITY PROTEIN: bcl2-associated agonist of cell death [K02158]
* BCL2L1 (397536): bcl-2-like protein 1 [K04570]
* CASP9 (100518913): caspase-9 isoform X1 [K04399; EC 3.4.22.62]
* ARAF (397601): serine/threonine-protein kinase A-Raf [K08845; EC 2.7.11.1]
* BRAF (100514612): serine/threonine-protein kinase B-raf isoform X6 [K04365; EC 2.7.11.1]
* RAF1 (100737448): RAF proto-oncogene serine/threonine-protein kinase isoform X1 [K04366; EC 2.7.11.1]
* MAP2K1 (100233191): dual specificity mitogen-activated protein kinase kinase 1 [K04368; EC 2.7.12.2]
* MAPK1 (100153927): mitogen-activated protein kinase 1 [K04371; EC 2.7.11.24]
* MAPK3 (445013): mitogen-activated protein kinase 3 [K04371; EC 2.7.11.24]
* MAPK8 (396610): mitogen-activated protein kinase 8 isoform X1 [K04440; EC 2.7.11.24]
* MAPK10 (100521736): mitogen-activated protein kinase 10 isoform X3 [K04440; EC 2.7.11.24]
* MAPK9 (396609): mitogen-activated protein kinase 9 isoform X4 [K04440; EC 2.7.11.24]
* RALGDS (100513970): ral guanine nucleotide dissociation stimulator isoform X1 [K08732]
* RALA (100622254): ras-related protein Ral-A isoform X2 [K07834]
* RALB (100624229): ras-related protein Ral-B [K07835]
* RALBP1 (100519155): ralA-binding protein 1 [K08773]
* CDC42 (780428): cell division control protein 42 homolog [K04393]
* PLD1 (100519446): phospholipase D1 [K01115; EC 3.1.4.4]
* PLD2 (414900): phospholipase D2 [K01115; EC 3.1.4.4]
* TGFA (397484): protransforming growth factor alpha precursor [K08774]
* EGF (397083): pro-epidermal growth factor precursor [K04357]
* EGFR (397070): epidermal growth factor receptor precursor [K04361; EC 2.7.10.1]
* ERBB2 (100516641): receptor tyrosine-protein kinase erbB-2 precursor [K05083; EC 2.7.10.1]
* MTOR (100127359): serine/threonine-protein kinase mTOR [K07203; EC 2.7.11.1]
* RPS6KB1 (100127158): ribosomal protein S6 kinase beta-1 isoform X1 [K04688; EC 2.7.11.1]
* RPS6KB2 (100512153): ribosomal protein S6 kinase beta-2 isoform X1 [K04688; EC 2.7.11.1]
* JAK1 (397202): tyrosine-protein kinase JAK1 [K11217; EC 2.7.10.2]
* STAT3 (733648): signal transducer and activator of transcription 3 [K04692]
* STAT1 (396655): signal transducer and activator of transcription 1 [K11220]
* VEGFA (397157): vascular endothelial growth factor A precursor [K05448]
* CDK4 (100144492): cyclin-dependent kinase 4 [K02089; EC 2.7.11.22]
* CCND1 (100738589): G1/S-specific cyclin-D1 [K04503]
* RB1 (100151828): retinoblastoma-associated protein [K06618]
* E2F1 (100153846): transcription factor E2F1 [K17454]
* E2F2 (110261113): transcription factor E2F2 [K09389]
* E2F3 (100154407): transcription factor E2F3 isoform X1 [K06620]
* TP53 (397276): cellular tumor antigen p53 [K04451]
* CDKN1A (100152215): LOW QUALITY PROTEIN: cyclin-dependent kinase inhibitor 1 [K06625]
* GADD45G (100152997): growth arrest and DNA damage-inducible protein GADD45 gamma [K04402]
* GADD45A (733669): growth arrest and DNA damage-inducible protein GADD45 alpha [K04402]
* GADD45B (100621090): growth arrest and DNA damage-inducible protein GADD45 beta [K04402]
* BAX (396633): apoptosis regulator BAX isoform X1 [K02159]
* BAK1 (397543): bcl-2 homologous antagonist/killer isoform X2 [K14021]
* DDB2 (100513197): DNA damage-binding protein 2 isoform X2 [K10140]
* POLK (100518650): LOW QUALITY PROTEIN: DNA polymerase kappa [K03511; EC 2.7.7.7]
* TGFB1 (397078): transforming growth factor beta-1 precursor [K13375]
* TGFB2 (397084): transforming growth factor beta-2 isoform X1 [K13376]
* TGFB3 (397400): transforming growth factor beta-3 precursor [K13377]
* TGFBR1 (396665): TGF-beta receptor type-1 precursor [K04674; EC 2.7.11.30]
* TGFBR2 (100038019): TGF-beta receptor type-2 [K04388; EC 2.7.11.30]
* SMAD2 (100155304): mothers against decapentaplegic homolog 2 [K04500]
* SMAD3 (397260): mothers against decapentaplegic homolog 3 [K04500, K23605]
* SMAD4 (397142): mothers against decapentaplegic homolog 4 [K04501]
* BRCA2 (100624979): LOW QUALITY PROTEIN: breast cancer type 2 susceptibility protein [K08775]
* RAD51 (100141309): DNA repair protein RAD51 homolog 1 [K04482]

Compounds on the reference map, across all species
Phosphatidate; Phosphatidylinositol-3,4,5-trisphosphate

Related pathways
* MAPK signaling pathway; ErbB signaling pathway; Cell cycle; p53 signaling pathway; PI3K-Akt signaling pathway; Apoptosis; TGF-beta signaling pathway; VEGF signaling pathway; JAK-STAT signaling pathway

References
* Von Hoff D et al. Pancreatic cancer Jones and Bartlett publishers (2005)
* Niitsu Y and Yokota J (ed). [Oncogenes and Tumor Suppressor Genes for Medical Oncologist] (In Japanese) Nankodo (1999)
* Bardeesy N and DePinho RA. Pancreatic cancer biology and genetics. Nat Rev Cancer 2:897-909 (2002) doi:10.1038/nrc949
* Bardeesy N et al. The genetics of pancreatic adenocarcinoma: a roadmap for a mouse model. Semin Cancer Biol 11:201-18 (2001) doi:10.1006/scbi.2000.0371
* Cowgill SM and Muscarella P. The genetics of pancreatic cancer. Am J Surg 186:279-86 (2003) doi:10.1016/S0002-9610(03)00226-5
* Hezel AF et al. Genetics and biology of pancreatic ductal adenocarcinoma. Genes Dev 20:1218-49 (2006) doi:10.1101/gad.1415606
* Shields JM et al. Understanding Ras: 'it ain't over 'til it's over'. Trends Cell Biol 10:147-54 (2000) doi:10.1016/S0962-8924(00)01740-2
* Holbro T et al. The ErbB receptors and their role in cancer progression. Exp Cell Res 284:99-110 (2003) doi:10.1016/S0014-4827(02)00099-X
* Marmor MD et al. Signal transduction and oncogenesis by ErbB/HER receptors. Int J Radiat Oncol Biol Phys 58:903-13 (2004) doi:10.1016/j.ijrobp.2003.06.002
* DeArmond D et al. Autocrine-mediated ErbB-2 kinase activation of STAT3 is required for growth factor independence of pancreatic cancer cell lines. Oncogene 22:7781-95 (2003) doi:10.1038/sj.onc.1206966
* Wei D et al. Stat3 activation regulates the expression of vascular endothelial growth factor and human pancreatic cancer angiogenesis and metastasis. Oncogene 22:319-29 (2003) doi:10.1038/sj.onc.1206122
* Toyonaga T et al. Blockade of constitutively activated Janus kinase/signal transducer and activator of transcription-3 pathway inhibits growth of human pancreatic cancer. Cancer Lett 201:107-16 (2003) doi:10.1016/S0304-3835(03)00482-8
* Schmid RM. Genetic basis of pancreatic cancer. Best Pract Res Clin Gastroenterol 16:421-33 (2002) doi:10.1053/bega.2002.0316
* Elliott RL and Blobe GC. Role of transforming growth factor Beta in human cancer. J Clin Oncol 23:2078-93 (2005) doi:10.1200/JCO.2005.02.047
* Rudkin TM and Foulkes WD. BRCA2: breaks, mistakes and failed separations. Trends Mol Med 11:145-8 (2005) doi:10.1016/j.molmed.2005.02.003
* Venkitaraman AR. Functions of BRCA1 and BRCA2 in the biological response to DNA damage. J Cell Sci 114:3591-8 (2001)
* Chang Z et al. Deciphering the mechanisms of tumorigenesis in human pancreatic ductal epithelial cells. Clin Cancer Res 19:549-59 (2013) doi:10.1158/1078-0432.CCR-12-0032
